Gluconeogenesis in Herpetotheres cachinnans

Class: Carbohydrate biosynthesis. Proteins placed by automatic annotation (unreviewed entries).

Member: phosphoenolpyruvate carboxykinase (GTP) (EC 4.1.1.32). Genes: Pck1 (HERCAC_R10891, A0A7L0GKK5)
  oxaloacetate + GTP = phosphoenolpyruvate + GDP + CO2 [RHEA:10388]
  L-seryl-[protein] + GTP = O-phospho-L-seryl-[protein] + GDP + H(+) [RHEA:64020]
Member: fructose-bisphosphatase (EC 3.1.3.11). Genes: Fbp1 (HERCAC_R05577, A0A7L0GMR2), Fbp2 (HERCAC_R05578, A0A7L0GMV3)
  beta-D-fructose 1,6-bisphosphate + H2O = beta-D-fructose 6-phosphate + phosphate [RHEA:11064]
Member: glucose-6-phosphatase (EC 3.1.3.9). Genes: G6pc2 (HERCAC_R09032, A0A7L0G1H4), G6pc (HERCAC_R04939, A0A7L0H1E1)
  D-glucose 6-phosphate + H2O = D-glucose + phosphate [RHEA:16689]
Member: triose-phosphate isomerase (EC 5.3.1.1); methylglyoxal synthase (EC 4.2.3.3). Genes: Tpi1 (HERCAC_R03512, A0A7L0H257)
  D-glyceraldehyde 3-phosphate = dihydroxyacetone phosphate [RHEA:18585]
  dihydroxyacetone phosphate = methylglyoxal + phosphate [RHEA:17937]
